# Homologous recombination - Labilithrix luteola
KEGG pathway llu03440
Organism: Labilithrix luteola (Prokaryotes > Bacteria > Myxococcota > Labilithrix)
The steps and any description are KEGG's general ones. This genome's genes are matched to them by orthology.
Only part of this genome's gene assignments is listed here.
Class: Genetic Information Processing > Replication and repair

Homologous recombination (HR) is essential for the accurate repair of DNA double-strand breaks (DSBs), potentially lethal lesions. HR takes place in the late S-G2 phase of the cell cycle and involves the generation of a single-stranded region of DNA, followed by strand invasion, formation of a Holliday junction, DNA synthesis using the intact strand as a template, branch migration and resolution. It is investigated that RecA/Rad51 family proteins play a central role. The breast cancer susceptibility protein Brca2 and the RecQ helicase BLM (Bloom syndrome mutated) are tumor suppressors that maintain genome integrity, at least in part, through HR.

## Genes
AKJ09_09268: Polyribonucleotide nucleotidyltransferase [K00962; EC 2.7.7.8]
AKJ09_10402: Crossover junction endodeoxyribonuclease RuvC [K01159; EC 3.1.21.10]
AKJ09_08377: Replicative DNA helicase [K02314; EC 5.6.2.3]
AKJ09_08988: Replicative DNA helicase (DnaB) [K02314; EC 5.6.2.3]
AKJ09_11224: Replicative DNA helicase (DnaB) [K02314; EC 5.6.2.3]
AKJ09_08502: DNA primase [K02316; EC 2.7.7.101]
AKJ09_10095: DNA polymerase I [K02335; EC 2.7.7.7]
AKJ09_08449: DNA polymerase III alpha subunit [K02337; EC 2.7.7.7]
AKJ09_03445: DNA polymerase III beta subunit [K02338; EC 2.7.7.7]
AKJ09_09838: DNA polymerase III beta subunit [K02338; EC 2.7.7.7]
AKJ09_04744: DNA polymerase III delta subunit [K02340; EC 2.7.7.7]
AKJ09_07865: DNA polymerase III delta prime subunit [K02341; EC 2.7.7.7]
AKJ09_03083: DNA polymerase III alpha subunit [K02342; EC 2.7.7.7]
AKJ09_03250: DNA polymerase III epsilon subunit [K02342; EC 2.7.7.7]
AKJ09_08719: DNA polymerase III subunits gamma and tau [K02343; EC 2.7.7.7]
AKJ09_04388: DNA topoisomerase III [K03169; EC 5.6.2.1]
AKJ09_03074: Holliday junction DNA helicase RuvA [K03550]
AKJ09_11347: Holliday junction DNA helicase RuvB [K03551; EC 5.6.2.4]
AKJ09_03884: RecD-like DNA helicase YrrC [K03581; EC 3.1.11.5]
AKJ09_07378: ATP-dependent DNA helicase RecQ [K03654; EC 5.6.2.4]
AKJ09_09021: ATP-dependent DNA helicase RecG [K03655; EC 5.6.2.4]
AKJ09_03145: ATP-dependent DNA helicase UvrD\/PcrA [K03657; EC 5.6.2.4]
AKJ09_06385: ATP-dependent DNA helicase UvrD\/PcrA [K03657; EC 5.6.2.4]
AKJ09_09035: UvrD/Rep helicase family protein [K03657; EC 5.6.2.4]
AKJ09_02545: Helicase PriA essential for oriC\/DnaA-independent DNA replication [K04066; EC 5.6.2.4]
AKJ09_10166: ATP-dependent nuclease, subunit A [K16898; EC 5.6.2.4, 3.1.-.-]
AKJ09_10165: ATP-dependent nuclease, subunit B [K16899; EC 5.6.2.4, 3.1.-.-]
AKJ09_11446: ATP-dependent nuclease, subunit B [K16899; EC 5.6.2.4, 3.1.-.-]
